CYTH4: predicted functional interactions
Reactome functional interaction network. Organism: Homo sapiens.

- CYTH4 has a predicted functional interaction (classifier score) with IQSEC1 (0.91), IQSEC2 (0.89).